A KEGG organism pathway
Organism: Vagococcus xieshaowenii (Prokaryotes > Bacteria > Bacilli > Vagococcus)
Genes are placed on KEGG's reference pathway by orthology. The organism may not use every step.
Only part of this genome's gene assignments is listed here.

Interactions and regulation (reference wiring, genes placed by orthology):
Key: -> activation, -| inhibition, => induced expression, =| repressed expression, --- binding, -+- dissociation, ..> indirect effect, -/- lost interaction, ... state change.
Orthophosphate is linked to E4Z98_04450 [phoR] (relation type not given)

Genes:
E4Z98_08665: cytochrome ubiquinol oxidase subunit I [K00425; EC 7.1.1.7]
cydB (E4Z98_08660): cytochrome bd ubiquinol oxidase subunit II [K00426; EC 7.1.1.7]
E4Z98_01800: acetyl-CoA C-acetyltransferase [K00626; EC 2.3.1.9]
E4Z98_05705: acetyl-CoA C-acetyltransferase [K00626; EC 2.3.1.9]
glnA (E4Z98_03085): glutamine synthetase [K01915; EC 6.3.1.2]
pstS (E4Z98_04440): phosphate transport system substrate-binding protein [K02040]
pstS (E4Z98_05595): phosphate transport system substrate-binding protein [K02040]
dnaA (E4Z98_00100): chromosomal replication initiator protein [K02313]
dltA (E4Z98_09410): D-alanine--poly(phosphoribitol) ligase subunit 1 [K03367; EC 6.1.1.13]
dltB (E4Z98_09415): membrane protein involved in D-alanine export [K03739]
dltD (E4Z98_09425): D-alanine transfer protein [K03740]
E4Z98_07025: D-alanyl-D-alanine carboxypeptidase family protein [K07260; EC 3.4.17.14]
E4Z98_04450: HAMP domain-containing histidine kinase [K07636; EC 2.7.13.3]
walK (E4Z98_00305): two-component system, OmpR family, sensor histidine kinase VicK [K07652; EC 2.7.13.3]
E4Z98_04670: sensor histidine kinase [K07718; EC 2.7.13.3]
dltC (E4Z98_09420): D-alanine--poly(phosphoribitol) ligase subunit 2 [K14188; EC 6.1.1.13]
E4Z98_06385: low molecular weight phosphotyrosine protein phosphatase [K25307; EC 3.1.3.48]

Name of this pathway: Two-component system - Vagococcus xieshaowenii
KEGG pathway vac02020
Class: Environmental Information Processing > Signal transduction
